# Solute transport > channels > MIP family > Nodulin-26-like intrinsic protein (NIP)

Organism: Magnolia biondii
Source: MapMan bin assignment (PLAZA 5.0)

Genes assigned to this bin (12):
MBI07_g00470_MAGBIO, MBI02_g35758_MAGBIO, MBI17_g37160_MAGBIO, MBI13_g00708_MAGBIO, MBI06_g16567_MAGBIO, MBI13_g47463_MAGBIO, MBI14_g37098_MAGBIO, MBI02_g35759_MAGBIO, MBI02_g08834_MAGBIO, MBI14_g05265_MAGBIO, MBI04_g26973_MAGBIO, MBI16_g14301_MAGBIO

Identifier: 24.3.1.1
Parent bin: Solute transport > channels > MIP family
